# Purine metabolism - Methylobacterium brachiatum
KEGG pathway mbrc00230
Organism: Methylobacterium brachiatum (Prokaryotes > Bacteria > Alphaproteobacteria > Methylobacterium)
Projected from a reference pathway through KEGG orthologs, so not all of it need apply to this organism.
Only part of this genome's gene assignments is listed here.
Class: Metabolism > Nucleotide metabolism

Reactions:
- 5'-Phosphoribosylglycinamide => 5'-Phosphoribosyl-N-formylglycinamide. 10-Formyltetrahydrofolate + 5'-Phosphoribosylglycinamide <=> Tetrahydrofolate + 5'-Phosphoribosyl-N-formylglycinamide (R04325, EC 2.1.2.2). Catalysed by phosphoribosylglycinamide formyltransferase 1: EBB05_12230.
- 5'-Phosphoribosyl-N-formylglycinamide => 2-(Formamido)-N1-(5'-phosphoribosyl)acetamidine. ATP + 5'-Phosphoribosyl-N-formylglycinamide + L-Glutamine + H2O <=> ADP + Orthophosphate + 2-(Formamido)-N1-(5'-phosphoribosyl)acetamidine + L-Glutamate (R04463, EC 6.3.5.3). Catalysed by phosphoribosylformylglycinamidine synthase subunit PurS: purS (EBB05_20990); phosphoribosylformylglycinamidine synthase subunit PurQ / glutaminase: purQ (EBB05_20995); phosphoribosylformylglycinamidine synthase subunit PurL: purL (EBB05_05290).
- 1-(5'-Phosphoribosyl)-5-amino-4-imidazolecarboxamide => 1-(5'-Phosphoribosyl)-5-formamido-4-imidazolecarboxamide. 10-Formyltetrahydrofolate + 1-(5'-Phosphoribosyl)-5-amino-4-imidazolecarboxamide <=> Tetrahydrofolate + 1-(5'-Phosphoribosyl)-5-formamido-4-imidazolecarboxamide (R04560, EC 2.1.2.3). Catalysed by phosphoribosylaminoimidazolecarboxamide formyltransferase / IMP cyclohydrolase: purH (EBB05_16700).
- 1-(5'-Phosphoribosyl)-5-formamido-4-imidazolecarboxamide <=> IMP. IMP + H2O <=> 1-(5'-Phosphoribosyl)-5-formamido-4-imidazolecarboxamide (R01127, EC 3.5.4.10). Catalysed by phosphoribosylaminoimidazolecarboxamide formyltransferase / IMP cyclohydrolase: purH.
- IMP => Inosine. IMP + H2O <=> Inosine + Orthophosphate (R01126, EC 3.1.3.5). Catalysed by 5'/3'-nucleotidase: surE (EBB05_09840).
- AMP => Adenosine. AMP + H2O <=> Adenosine + Orthophosphate (R00183, EC 3.1.3.5). Catalysed by 5'/3'-nucleotidase: surE.
- Urate => 5-Hydroxyisourate. Urate + Oxygen + H2O <=> 5-Hydroxyisourate + Hydrogen peroxide (R02106, EC 1.7.3.3). Catalysed by urate oxidase: pucL (EBB05_00975).
- 5-Hydroxy-2-oxo-4-ureido-2,5-dihydro-1H-imidazole-5-carboxylate => (S)-Allantoin. 5-Hydroxy-2-oxo-4-ureido-2,5-dihydro-1H-imidazole-5-carboxylate <=> (S)-Allantoin + CO2 (R06604, EC 4.1.1.97). Catalysed by 2-oxo-4-hydroxy-4-carboxy-5-ureidoimidazoline decarboxylase: uraD (EBB05_19510).
- GMP => Guanosine. GMP + H2O <=> Guanosine + Orthophosphate (R01227, EC 3.1.3.5). Catalysed by 5'/3'-nucleotidase: surE.
- Adenine => Hypoxanthine. Adenine + H2O <=> Hypoxanthine + Ammonia (R01244, EC 3.5.4.2). Catalysed by adenine deaminase: ade (EBB05_14790).
- Hypoxanthine => IMP. IMP + Diphosphate <=> Hypoxanthine + 5-Phospho-alpha-D-ribose 1-diphosphate (R01132, EC 2.4.2.8). Catalysed by hypoxanthine phosphoribosyltransferase: hpt (EBB05_22875).
- dAMP <=> Deoxyadenosine. dAMP + H2O <=> Deoxyadenosine + Orthophosphate (R02088, EC 3.1.3.5). Catalysed by 5'/3'-nucleotidase: surE.
- Xanthine => Xanthosine 5'-phosphate. Xanthosine 5'-phosphate + Diphosphate <=> Xanthine + 5-Phospho-alpha-D-ribose 1-diphosphate (R02142, EC 2.4.2.8). Catalysed by hypoxanthine phosphoribosyltransferase: hpt.
- Xanthosine 5'-phosphate => Xanthosine. Xanthosine 5'-phosphate + H2O <=> Xanthosine + Orthophosphate (R02719, EC 3.1.3.5). Catalysed by 5'/3'-nucleotidase: surE.
- Urea => HCO3- + Ammonia. Urea + 2 H2O <=> HCO3- + 2 Ammonia (R13420, EC 3.5.1.5). Catalysed by urease subunit alpha: ureC (EBB05_14870).
- Guanine => GMP. GMP + Diphosphate <=> Guanine + 5-Phospho-alpha-D-ribose 1-diphosphate (R01229, EC 2.4.2.8). Catalysed by hypoxanthine phosphoribosyltransferase: hpt.
- dGMP <=> Deoxyguanosine. dGMP + H2O <=> Deoxyguanosine + Orthophosphate (R01968, EC 3.1.3.5). Catalysed by 5'/3'-nucleotidase: surE.
- 3'-AMP => Adenosine. 3'-AMP + H2O <=> Adenosine + Orthophosphate (R01562, EC 3.1.3.6). Catalysed by 5'/3'-nucleotidase: surE.
- Guanosine 3'-phosphate => Guanosine. Guanosine 3'-phosphate + H2O <=> Guanosine + Orthophosphate (R02148, EC 3.1.3.6). Catalysed by 5'/3'-nucleotidase: surE.
- Sulfate => Adenylyl sulfate. ATP + Sulfate <=> Diphosphate + Adenylyl sulfate (R00529, EC 2.7.7.4). Catalysed by sulfate adenylyltransferase subunit 1: cysN (EBB05_08500); sulfate adenylyltransferase subunit 2: cysD (EBB05_08495).

Modules complete in this genome:
- De novo purine biosynthesis, PRPP + glutamine => IMP (M00048)
